DTDP-L-rhamnose biosynthesis in Weissella diestrammenae

Class: Carbohydrate biosynthesis. Proteins placed by automatic annotation (unreviewed entries).

Member: dTDP-4-dehydrorhamnose 3,5-epimerase (EC 5.1.3.13). Genes: rfbC (H9L19_07470, A0A7G9T521)
  dTDP-4-dehydro-6-deoxy-alpha-D-glucose = dTDP-4-dehydro-beta-L-rhamnose [RHEA:16969]
